Organism: Gilliamella apicola wkB1, genome GCF_000599985.1 (Gammaproteobacteria); 4 of 18 orthologous groups of one pathway present.

- VirB4, Type IV secretion system ATPase VirB4 (COG3451): GAPWK_RS13445 (WP_202961662.1, 913 aa)
- VirD4, Type IV secretion/DNA transfer system ATPase VirD4/TraG/TraD (COG3505): GAPWK_RS13495 (WP_025316743.1, 709 aa)
- VirJ, Type IV secretion/DNA transfer system protein VirJ (COG3946): GAPWK_RS11365 (WP_038517510.1, 426 aa)
- TraF, Type IV secretion/DNA transfer system protease TraF (COG4959): GAPWK_RS10040 (WP_025316103.1, 334 aa)
Not found in this genome: VirB1 (COG6031), VirB2 (COG3838), VirB3 (COG3702), VirB5 (COG6032), VirB6 (COG3704), VirB7 (COG6033), VirB8 (COG3736), VirB9 (COG3504), VirB10 (COG2948), VirB11 (COG0630), VirD2 (COG3843), TrbD (COG5268), TrbF (COG3701), TrbL (COG3846)

Pathway or system: Type IV secretion system.
